Novobiocin biosynthesis - Acidovorax radicis
KEGG pathway arad00401
Organism: Acidovorax radicis (Prokaryotes > Bacteria > Betaproteobacteria > Acidovorax)
The steps and any description are KEGG's general ones. This genome's genes are matched to them by orthology.
Class: Metabolism > Biosynthesis of other secondary metabolites

## Reactions
L-Tyrosine <=> 3-(4-Hydroxyphenyl)pyruvate. L-Tyrosine + 2-Oxoglutarate <=> 3-(4-Hydroxyphenyl)pyruvate + L-Glutamate (R00734, EC 2.6.1.1, 2.6.1.57, 2.6.1.9). Catalysed by aspartate aminotransferase: KI609_06880; histidinol-phosphate aminotransferase: KI609_14855, KI609_18500; aromatic-amino-acid transaminase: KI609_12650.
Prephenate => 3-(4-Hydroxyphenyl)pyruvate. Prephenate + NAD+ <=> 3-(4-Hydroxyphenyl)pyruvate + CO2 + NADH + H+ (R01728, EC 1.3.1.12). Catalysed by prephenate dehydrogenase: KI609_10645.
